A KEGG organism pathway
Organism: Deefgea piscis (Prokaryotes > Bacteria > Betaproteobacteria > Deefgea)
Genes are placed on KEGG's reference pathway by orthology. The organism may not use every step.

## Reaction sequence 1
1. Malonyl-[acyl-carrier protein] => Malonyl-[acp] methyl ester. S-Adenosyl-L-methionine + Malonyl-[acyl-carrier protein] <=> S-Adenosyl-L-homocysteine + Malonyl-[acp] methyl ester (R09543, EC 2.1.1.197). Catalysed by malonyl-CoA O-methyltransferase: bioC (HQN60_13690).
2. Malonyl-[acp] methyl ester => 3-Ketoglutaryl-[acp] methyl ester. Malonyl-[acp] methyl ester + Malonyl-[acyl-carrier protein] <=> 3-Ketoglutaryl-[acp] methyl ester + CO2 + Acyl-carrier protein (R10115, EC 2.3.1.179). Catalysed by 3-oxoacyl-[acyl-carrier-protein] synthase II: fabF (HQN60_03105).
3. 3-Ketoglutaryl-[acp] methyl ester => 3-Hydroxyglutaryl-[acp] methyl ester. 3-Ketoglutaryl-[acp] methyl ester + NADPH + H+ <=> 3-Hydroxyglutaryl-[acp] methyl ester + NADP+ (R10116, EC 1.1.1.100). Catalysed by 3-oxoacyl-[acyl-carrier protein] reductase: fabG (HQN60_03115), HQN60_10025.
4. 3-Hydroxyglutaryl-[acp] methyl ester => Enoylglutaryl-[acp] methyl ester. 3-Hydroxyglutaryl-[acp] methyl ester <=> Enoylglutaryl-[acp] methyl ester + H2O (R10117, EC 4.2.1.59). Catalysed by 3-hydroxyacyl-[acyl-carrier-protein] dehydratase: fabZ (HQN60_14555).
5. Enoylglutaryl-[acp] methyl ester => Glutaryl-[acp] methyl ester. Enoylglutaryl-[acp] methyl ester + NADPH + H+ <=> Glutaryl-[acp] methyl ester + NADP+ (R10118, EC 1.3.1.10). Catalysed by enoyl-[acyl-carrier protein] reductase I: fabI (HQN60_03050), HQN60_03255, fabI (HQN60_06220).
6. Glutaryl-[acp] methyl ester => 3-Ketopimeloyl-[acp] methyl ester. Glutaryl-[acp] methyl ester + Malonyl-[acyl-carrier protein] <=> 3-Ketopimeloyl-[acp] methyl ester + CO2 + Acyl-carrier protein (R10119, EC 2.3.1.179). Catalysed by 3-oxoacyl-[acyl-carrier-protein] synthase II: fabF.
7. 3-Ketopimeloyl-[acp] methyl ester => 3-Hydroxypimeloyl-[acp] methyl ester. 3-Ketopimeloyl-[acp] methyl ester + NADPH + H+ <=> 3-Hydroxypimeloyl-[acp] methyl ester + NADP+ (R10120, EC 1.1.1.100). Catalysed by 3-oxoacyl-[acyl-carrier protein] reductase: fabG, HQN60_10025.
8. 3-Hydroxypimeloyl-[acp] methyl ester => Enoylpimeloyl-[acp] methyl ester. 3-Hydroxypimeloyl-[acp] methyl ester <=> Enoylpimeloyl-[acp] methyl ester + H2O (R10121, EC 4.2.1.59). Catalysed by 3-hydroxyacyl-[acyl-carrier-protein] dehydratase: fabZ.
9. Enoylpimeloyl-[acp] methyl ester => Pimeloyl-[acyl-carrier protein] methyl ester. Enoylpimeloyl-[acp] methyl ester + NADPH + H+ <=> Pimeloyl-[acyl-carrier protein] methyl ester + NADP+ (R10122, EC 1.3.1.10). Catalysed by enoyl-[acyl-carrier protein] reductase I: fabI, HQN60_03255.
10. Pimeloyl-[acyl-carrier protein] methyl ester => Pimeloyl-[acyl-carrier protein]. Pimeloyl-[acyl-carrier protein] methyl ester + H2O <=> Pimeloyl-[acyl-carrier protein] + Methanol (R09725, EC 3.1.1.85). Catalysed by pimeloyl-[acyl-carrier protein] methyl ester esterase: bioH (HQN60_10270).

## Reaction sequence 2
1. Pimeloyl-[acyl-carrier protein] => 8-Amino-7-oxononanoate. Pimeloyl-[acyl-carrier protein] + L-Alanine <=> 8-Amino-7-oxononanoate + Acyl-carrier protein + CO2 (R10124, EC 2.3.1.47). Catalysed by 8-amino-7-oxononanoate synthase: bioF (HQN60_10260).
2. New starting compound: Pimeloyl-CoA => 8-Amino-7-oxononanoate. Pimeloyl-CoA + L-Alanine <=> 8-Amino-7-oxononanoate + CoA + CO2 (R03210, EC 2.3.1.47). Catalysed by 8-amino-7-oxononanoate synthase: bioF.
3. 8-Amino-7-oxononanoate => 7,8-Diaminononanoate. S-Adenosyl-L-methionine + 8-Amino-7-oxononanoate <=> S-Adenosyl-4-methylthio-2-oxobutanoate + 7,8-Diaminononanoate (R03231, EC 2.6.1.62). Catalysed by adenosylmethionine---8-amino-7-oxononanoate aminotransferase: HQN60_00240.
4. 7,8-Diaminononanoate => Dethiobiotin. ATP + 7,8-Diaminononanoate + CO2 <=> ADP + Orthophosphate + Dethiobiotin (R03182, EC 6.3.3.3). Catalysed by dethiobiotin synthetase: bioD (HQN60_13695).
5. Dethiobiotin => Biotin. Dethiobiotin + Sulfur donor + 2 S-Adenosyl-L-methionine + 2 e- + 2 H+ <=> Biotin + 2 L-Methionine + 2 5'-Deoxyadenosine (R01078, EC 2.8.1.6). Catalysed by biotin synthase: bioB (HQN60_14100).

## Further reactions
* 8-Amino-7-(carboxyamino)nonanoate => Dethiobiotin. 8-Amino-7-(carboxyamino)nonanoate + ATP <=> Dethiobiotin + ADP + Orthophosphate (R12934, EC 6.3.3.3). Catalysed by dethiobiotin synthetase: bioD.
* Biotin => Biotinyl-5'-AMP. ATP + Biotin <=> Diphosphate + Biotinyl-5'-AMP (R01074, EC 6.3.4.15). Catalysed by BirA family transcriptional regulator, biotin operon repressor / biotin---[acetyl-CoA-carboxylase] ligase: HQN60_08875.
* Biotinyl-5'-AMP => Holo-[carboxylase]. Biotinyl-5'-AMP + Apo-[carboxylase] <=> AMP + Holo-[carboxylase] (R05145, EC 6.3.4.15). Catalysed by BirA family transcriptional regulator, biotin operon repressor / biotin---[acetyl-CoA-carboxylase] ligase: HQN60_08875.

Name of this pathway: Biotin metabolism - Deefgea piscis
KEGG pathway dee00780
Class: Metabolism > Metabolism of cofactors and vitamins

Biotin (vitamin H or vitamin B7) is the essential cofactor of biotin-dependent carboxylases, such as pyruvate carboxylase and acetyl-CoA carboxylase. Mammals cannot synthesize biotin, while in bacteria, fungi, and plants it is synthesized from pimelate thioester through different pathways. In E. coli and many organisms, pimelate thioester is derived from malonyl-ACP. The pathway starts with the methylation to malonyl-ACP methyl ester, followed by the fatty acid chain elongation cycle to form pimeloyl-ACP methyl ester, which is then demethylated to form pimeloyl-ACP. Pimeloyl-ACP is converted to biotin through the final four steps in the biotin bicyclic ring assembly, which are conserved among biotin-producing organisms. In B. subtilis, biotin is derived from pimeloyl-ACP formed by oxidative cleavage of long-chain acyl-ACPs. Some bacteria synthesize biotin from pimeloyl-CoA derived from pimelate. Biotin is covalently attached to biotin-dependent carboxylase by biotin protein ligase, also known as holocarboxylase synthase in mammals, to form an active holocarboxylase. After degradation of the biotinylated carboxylase into biocytin, it is further degraded by biotinidase to release free biotin, which is recycled in holocarboxylase synthesis. Biotin is catabolized by beta-oxidation of the valeric acid side chain or oxidation of sulfur in the heterocyclic ring.

## Modules complete in this genome
* Biotin biosynthesis, pimeloyl-ACP/CoA => biotin (M00123)
* Pimeloyl-ACP biosynthesis, BioC-BioH pathway, malonyl-ACP => pimeloyl-ACP (M00572)
